# Lipid metabolism > lipid trafficking > endoplasmic reticulum-plastid lipid transfer > phospholipid transverse translocation

Organism: Calamus simplicifolius
Source: MapMan bin assignment (PLAZA 5.0)

Lipid metabolism > lipid trafficking > endoplasmic reticulum-plastid lipid transfer > phospholipid transverse translocation > ALA-ALIS flippase complex (31):
CALSI_Maker00015968, CALSI_Maker00010217, CALSI_Maker00016556, CALSI_Maker00022749, CALSI_Maker00036518, CALSI_Maker00043054, CALSI_Maker00012419, CALSI_Maker00001101, CALSI_Maker00037058, CALSI_Maker00026510, CALSI_Maker00029058, CALSI_Maker00011168, CALSI_Maker00032633, CALSI_Maker00035159, CALSI_Maker00020008, CALSI_Maker00041090, CALSI_Maker00042300, CALSI_Maker00032706, CALSI_Maker00005416, CALSI_Maker00016725, CALSI_Maker00014435, CALSI_Maker00039654, CALSI_Maker00004889, CALSI_Maker00022530, CALSI_Maker00036668,
CALSI_Maker00023319, CALSI_Maker00011265, CALSI_Maker00042332, CALSI_Maker00000507, CALSI_Maker00039989, CALSI_Maker00014539

Lipid metabolism > lipid trafficking > endoplasmic reticulum-plastid lipid transfer > phospholipid transverse translocation > phospholipid scramblase (1):
CALSI_Maker00003155

Identifier: 5.8.2.1
Parent bin: Lipid metabolism > lipid trafficking > endoplasmic reticulum-plastid lipid transfer
Child terms with annotated genes: Lipid metabolism > lipid trafficking > endoplasmic reticulum-plastid lipid transfer > phospholipid transverse translocation > ALA-ALIS flippase complex (31); Lipid metabolism > lipid trafficking > endoplasmic reticulum-plastid lipid transfer > phospholipid transverse translocation > phospholipid scramblase (1)
